Reactions with no subsystem in Wolbachia sp. subsp. Drosophila simulans (strain wRi) (part 3 of 3)
Subsystem of Path2Models BMID000000141923, a genome-scale metabolic model of Wolbachia sp. subsp. Drosophila simulans (strain wRi). It holds 331 reactions and 208 genes.

238. MNXR62612_i
   Thiamine diphosphate + a [pyruvate dehydrogenase E2 protein] N6-S-acetyldihydrolipoyl-L-lysine <=> a [pyruvate dehydrogenase E2 protein] N6-lipoyl-L-lysine + 2-Hydroxyethyl-ThPP  (intracellular)
   Genes: MetaCyc_GHAN_270_MONOMER

239. MNXR19386_i, EC 2.3.1.180
   CoA + CO(2) + an acetoacetyl-[acp] <=> acetyl-CoA(4-) + a malonyl-[acp]  (intracellular)
   Genes: MetaCyc_GHAN_878_MONOMER or MetaCyc_GHAN_1101_MONOMER

240. MNXR20554_i, EC 1.2.4.4
   (S)-3-methyl-2-oxovalerate + an [apo BCAA dehydrogenase E2 protein] N6-lipoyl-L-lysine <=> [lipoamide acyltransferase] N6-S-[2-methylbutanoyl]dihydrolipoyl-L-lysine + CO(2)  (intracellular)
   Genes: MetaCyc_GHAN_1086_MONOMER

241. RXN3O-5293
   a stearoyl-[acp] + NADP(+) <=> a trans-octadec-2-enoyl-[acp] + NADPH + H(+)  (intracellular)

242. MNXR23934_i, EC 1.3.1.9
   H(+) + NADH(2-) + a trans-octadec-2-enoyl-[acp] <=> a stearoyl-[acp] + NAD(+)  (intracellular)

243. MNXR21508_i, EC 1.3.1.10
   H(+) + an enoylglutaryl-[acp] methyl ester + NADPH <=> a glutaryl-[acp] methyl ester + NADP(+)  (intracellular)
   Genes: MetaCyc_GHAN_153_MONOMER or MetaCyc_GHAN_1079_MONOMER

244. MNXR21512_i, EC 1.3.1.10
   H(+) + an enoylpimelyl-[acp] methyl ester + NADPH <=> a pimelyl-[acp] methyl ester + NADP(+)  (intracellular)
   Genes: MetaCyc_GHAN_153_MONOMER or MetaCyc_GHAN_1079_MONOMER

245. MNXR64187_i, EC 6.2.1.5
   ADP + phosphate + succinyl-CoA <=> CoA + succinate(2-) + ATP  (intracellular)
   Genes: MetaCyc_GHAN_1119_MONOMER or MetaCyc_GHAN_1120_MONOMER

246. MNXR64188_i, EC 6.2.1.4
   H(+) + CoA + succinate(2-) + GTP <=> GDP(2-) + phosphate + succinyl-CoA  (intracellular)
   Genes: MetaCyc_GHAN_1119_MONOMER or MetaCyc_GHAN_1120_MONOMER

247. MNXR62033_i, EC 5.4.99.2
   (R)-methylmalonyl-CoA <=> succinyl-CoA  (intracellular)

248. Itaconate:CoA ligase (GDP-forming) (MNXR55661_i), EC 6.2.1.4
   H(+) + CoA + itaconate(2-) + GTP <=> itaconyl-CoA(5-) + GDP(2-) + phosphate  (intracellular)
   Genes: MetaCyc_GHAN_1119_MONOMER or MetaCyc_GHAN_1120_MONOMER

249. MNXR63988_i, EC 1.17.4.-
   H2O + dGDP + an oxidized NrdH glutaredoxin-like protein <=> GDP(2-) + a reduced NrdH glutaredoxin-like protein  (intracellular)

250. MNXR62119_i, EC 1.17.4.-
   CDP + an oxidized NrdH glutaredoxin-like protein <=> H2O + dCDP + a reduced NrdH glutaredoxin-like protein  (intracellular)

251. MNXR63986_i, EC 1.17.4.-
   UDP + a reduced NrdH glutaredoxin-like protein <=> H2O + dUDP + an oxidized NrdH glutaredoxin-like protein  (intracellular)

252. MNXR63987_i, EC 1.17.4.-
   H2O + dADP + an oxidized NrdH glutaredoxin-like protein <=> ADP + a reduced NrdH glutaredoxin-like protein  (intracellular)

253. MNXR22349_i
   NADH(2-) + H2O <=> (6R)-6beta-hydroxy-1,4,5,6-tetrahydronicotinamide adenine dinucleotide  (intracellular)

254. MNXR22348_i
   NADH(2-) + H2O <=> (6S)-6beta-hydroxy-1,4,5,6-tetrahydronicotinamide adenine dinucleotide  (intracellular)

255. MNXR19275_i, EC 1.3.3.11
   H(+) + 6-(2-azaniumyl-2-carboxylatoethyl)-7,8-dioxo-1,2,3,4,7,8-hexahydroquinoline-2,4-dicarboxylate + 3 dioxygen <=> 4,5-dioxo-4,5-dihydro-1H-pyrrolo[2,3-f]quinoline-2,7,9-tricarboxylate + 2 H2O + 2 hydrogen peroxide  (intracellular)
   Genes: MetaCyc_GHAN_813_MONOMER

256. superoxide:superoxide oxidoreductase (MNXR4893_i), EC 1.15.1.1
   2 H(+) + 2 superoxide <=> hydrogen peroxide + dioxygen  (intracellular)
   Genes: MetaCyc_GHAN_692_MONOMER

257. MNXR61914_i, EC 1.9.3.1
   2 H2O + 4 ferricytochrome c <=> 4 a reduced c-type cytochrome + dioxygen  (intracellular)
   Genes: MetaCyc_GHAN_102_MONOMER or MetaCyc_GHAN_447_MONOMER or MetaCyc_GHAN_448_MONOMER

258. MNXR61976_i, EC 1.7.2.-
   H2O + 2 ferricytochrome c + hydroxylamine <=> 5 H(+) + nitrite + 2 a reduced c-type cytochrome  (intracellular)

259. MNXR63084_i
   a reduced c-type cytochrome + an oxidized cytochrome c554 <=> a reduced cytochrome c554 + ferricytochrome c  (intracellular)

260. MNXR20176_i, EC 6.3.4.15
   a biotinylated [BCCP monomer] + diphosphate(3-) + AMP <=> a [biotin-carboxyl-carrier protein monomer] + ATP + biotin  (intracellular)
   Genes: MetaCyc_GHAN_862_MONOMER

261. MNXR37313_i
   beta-D-glucose 1-phosphate(2-) <=> alpha-D-glucose 1-phosphate(2-)  (intracellular)

262. MNXR22557_i
   pyruvate + hydroxylamine <=> H2O + pyruvate oxime  (intracellular)

263. MNXR24255_i
   beta-D-ribose <=> aldehydo-D-ribose  (intracellular)

264. MNXR6175_i, EC 3.2.2.3
   H2O + uridine <=> uracil + aldehydo-D-ribose  (intracellular)

265. MNXR5507_i, EC 3.2.2.-
   H2O + cytidine <=> aldehydo-D-ribose + cytosine  (intracellular)

266. MNXR22021_i, EC 3.1.1.1
   H2O + salicyl-6-hydroxy-2-cyclohexene-on-oyl <=> H(+) + salicyl alcohol + 6-hydroxy-2-cyclohexen-one-carboxylate  (intracellular)
   Genes: MetaCyc_GHAN_900_MONOMER

267. MNXR22022_i, EC 3.1.1.1
   H2O + benzyl-6-hydroxy-2-cyclohexene-on-oyl <=> H(+) + benzyl alcohol + 6-hydroxy-2-cyclohexen-one-carboxylate  (intracellular)
   Genes: MetaCyc_GHAN_900_MONOMER

268. MNXR22237_i, EC 3.1.1.1
   H2O + an all-trans-retinyl ester <=> oleate + all-trans-retinol  (intracellular)
   Genes: MetaCyc_GHAN_900_MONOMER

269. MNXR9565_i, EC 1.14.11.34
   H(+) + H2O + guanidine + (S)-1-pyrroline-5-carboxylate <=> H(+) + N(omega)-hydroxyarginine  (intracellular)

270. MNXR62209_i, EC 3.1.1.1
   H2O + methyl (-)-jasmonate <=> H(+) + methanol + jasmonate  (intracellular)
   Genes: MetaCyc_GHAN_900_MONOMER

271. MNXR21002_i, EC 3.1.1.1
   H(+) + methanol + indole-3-acetate <=> methyl indole-3-acetate + H2O  (intracellular)
   Genes: MetaCyc_GHAN_900_MONOMER

272. MNXR24752_i, EC 3.1.1.1
   H(+) + methanol + salicylate <=> methyl salicylate + H2O  (intracellular)
   Genes: MetaCyc_GHAN_900_MONOMER

273. Carboxylic-ester hydrolase (MNXR59173_i), EC 3.1.1.1
   H(+) + fatty acid anion + a primary alcohol <=> carboxylic ester + H2O  (intracellular)
   Genes: MetaCyc_GHAN_900_MONOMER

274. MNXR61623_i, EC 2.8.3.9
   acetoacetate + butanoyl-CoA <=> butyrate + acetoacetyl-CoA  (intracellular)

275. MNXR20037_i, EC 5.3.3.14
   a cis-Δ3-decenoyl-[acp] <=> a trans-Δ2-decenoyl-[acp]  (intracellular)

276. MNXR62226_i, EC 4.1.2.25
   glycolaldehyde + 2-amino-6-(hydroxymethyl)-7,8-dihydropteridin-4-ol <=> 7,8-dihydromonapterin  (intracellular)
   Genes: MetaCyc_GHAN_812_MONOMER

277. MNXR61786_i, EC 3.4.21.89
   H2O + a peptide with a leader sequence <=> a leader sequence + a peptide  (intracellular)
   Genes: MetaCyc_GHAN_800_MONOMER

278. MNXR61739_i, EC 3.4.11.1, 3.4.11.14, 3.4.11.16, 3.4.11.9, 3.4.16.5, 3.4.17.1, 3.4.17.18, 3.4.17.19
   H2O + a peptide <=> an L-amino acid + a peptide  (intracellular)
   Genes: MetaCyc_GHAN_902_MONOMER or MetaCyc_GHAN_43_MONOMER

279. MNXR61742_i, EC 3.4.11.15, 3.4.11.20, 3.4.11.21, 3.4.11.3, 3.4.11.6, 3.4.18.1, 3.4.21.-, 3.4.21.1, 3.4.21.10, 3.4.21.100, 3.4.21.102, 3.4.21.103, 3.4.21.106, 3.4.21.107, 3.4.21.108, 3.4.21.109, 3.4.21.112, 3.4.21.117, 3.4.21.118, 3.4.21.12, 3.4.21.19, 3.4.21.2, 3.4.21.20, 3.4.21.25, 3.4.21.26, 3.4.21.3, 3.4.21.34, 3.4.21.35, 3.4.21.36, 3.4.21.37, 3.4.21.39, 3.4.21.4, 3.4.21.48, 3.4.21.49, 3.4.21.50, 3.4.21.53, 3.4.21.57, 3.4.21.59, 3.4.21.61, 3.4.21.62, 3.4.21.63, 3.4.21.64, 3.4.21.65, 3.4.21.66, 3.4.21.67, 3.4.21.70, 3.4.21.71, 3.4.21.76, 3.4.21.78, 3.4.21.79, 3.4.21.80, 3.4.21.81, 3.4.21.82, 3.4.21.90, 3.4.21.91, 3.4.21.92, 3.4.21.93, 3.4.21.94, 3.4.21.96, 3.4.21.97, 3.4.21.99, 3.4.22.1, 3.4.22.10, 3.4.22.15, 3.4.22.16, 3.4.22.2, 3.4.22.25, 3.4.22.27, 3.4.22.3, 3.4.22.30, 3.4.22.31, 3.4.22.32, 3.4.22.33, 3.4.22.34, 3.4.22.35, 3.4.22.37, 3.4.22.38, 3.4.22.39, 3.4.22.41, 3.4.22.42, 3.4.22.43, 3.4.22.44, 3.4.22.46, 3.4.22.47, 3.4.22.48, 3.4.22.50, 3.4.22.51, 3.4.22.52, 3.4.22.6, 3.4.22.67, 3.4.22.7, 3.4.22.8, 3.4.23.1, 3.4.23.12, 3.4.23.16, 3.4.23.18, 3.4.23.19, 3.4.23.2, 3.4.23.20, 3.4.23.21, 3.4.23.22, 3.4.23.23, 3.4.23.24, 3.4.23.25, 3.4.23.26, 3.4.23.28, 3.4.23.29, 3.4.23.3, 3.4.23.30, 3.4.23.31, 3.4.23.32, 3.4.23.34, 3.4.23.40, 3.4.23.41, 3.4.23.42, 3.4.23.44, 3.4.23.47, 3.4.23.49, 3.4.23.5, 3.4.24.1, 3.4.24.11, 3.4.24.12, 3.4.24.15, 3.4.24.17, 3.4.24.18, 3.4.24.20, 3.4.24.21, 3.4.24.22, 3.4.24.23, 3.4.24.24, 3.4.24.25, 3.4.24.26, 3.4.24.27, 3.4.24.28, 3.4.24.29, 3.4.24.30, 3.4.24.31, 3.4.24.33, 3.4.24.34, 3.4.24.35, 3.4.24.36, 3.4.24.37, 3.4.24.38, 3.4.24.39, 3.4.24.40, 3.4.24.41, 3.4.24.42, 3.4.24.43, 3.4.24.44, 3.4.24.45, 3.4.24.46, 3.4.24.47, 3.4.24.48, 3.4.24.49, 3.4.24.50, 3.4.24.51, 3.4.24.52, 3.4.24.53, 3.4.24.54, 3.4.24.6, 3.4.24.60, 3.4.24.61, 3.4.24.62, 3.4.24.63, 3.4.24.65, 3.4.24.66, 3.4.24.67, 3.4.24.69, 3.4.24.72, 3.4.24.73, 3.4.24.74, 3.4.24.78, 3.4.24.81, 3.4.24.83, 3.4.24.85, 3.4.25.1, 5.3.4.1
   protein polypeptide chain <=> a peptide  (intracellular)
   Genes: MetaCyc_GHAN_432_MONOMER or MetaCyc_GHAN_184_MONOMER

280. MNXR61744_i, EC 3.4.11.18
   H2O + a protein with N-terminal methionine <=> L-methionine zwitterion + a peptide  (intracellular)
   Genes: MetaCyc_GHAN_77_MONOMER

281. MNXR61806_i, EC 3.4.24.32, 3.5.1.28
   H2O + peptidoglycan <=> N-acetylmuramate + a peptide  (intracellular)
   Genes: MetaCyc_GHAN_1043_MONOMER

282. MNXR62919_i, EC 3.1.3.27
   H2O + phosphatidylglycerophosphate (1-octadecenoyl(9Z), 2-palmitoyl) <=> phosphate + 1-18:1-2-16:0-phosphatidylglycerol  (intracellular)
   Genes: MetaCyc_GHAN_701_MONOMER

283. MNXR8754_i, EC 5.1.3.3, 5.1.3.-
   beta-D-galactose <=> alpha-D-galactose  (intracellular)

284. MNXR20373_i, EC 2.7.1.6
   H(+) + alpha-D-galactose 1-phosphate(2-) + ADP <=> ATP + alpha-D-galactose  (intracellular)

285. MNXR20028_i, EC 4.2.99.18
   a 3'-terminal unsaturated sugar + a 5'-phosphopolynucleotide <=> a DNA containing abasic site  (intracellular)
   Genes: MetaCyc_GHAN_590_MONOMER

286. glycinamide ribonucleotide transformylase (MNXR2552_i), EC 2.1.2.-
   H(+) + N(2)-formyl-N(1)-(5-phospho-D-ribosyl)glycinamide(2-) + ADP + phosphate <=> ATP + formate + N(1)-(5-phospho-D-ribosyl)glycinamide(1-)  (intracellular)
   Genes: MetaCyc_GHAN_567_MONOMER

287. Formyl-L-methionyl peptide amidohydrolase (MNXR7342_i), EC 3.5.1.88
   H2O + formyl-L-methionyl peptide <=> H(+) + formate + methionyl peptide  (intracellular)
   Genes: MetaCyc_GHAN_79_MONOMER

288. MNXR63873_i, EC 2.7.7.-
   single-stranded DNA <=> a short RNA Segment  (intracellular)
   Genes: MetaCyc_GHAN_405_MONOMER

289. MNXR21745_i, EC 5.4.99.24
   a 23S rRNA pseudouridine955/2504/2580 <=> a 23S rRNA uridine955/2504/2580  (intracellular)
   Genes: MetaCyc_GHAN_304_MONOMER

290. MNXR24206_i, EC 2.7.7.-
   an insertion sequence element IS30 <=> an insertion sequence IS30 with integrated transposon  (intracellular)
   Genes: MetaCyc_GHAN_60_MONOMER or MetaCyc_GHAN_70_MONOMER or MetaCyc_GHAN_98_MONOMER or MetaCyc_GHAN_99_MONOMER or MetaCyc_GHAN_171_MONOMER or MetaCyc_GHAN_179_MONOMER or MetaCyc_GHAN_206_MONOMER or MetaCyc_GHAN_210_MONOMER or MetaCyc_GHAN_226_MONOMER or MetaCyc_GHAN_238_MONOMER or MetaCyc_GHAN_245_MONOMER or MetaCyc_GHAN_272_MONOMER or MetaCyc_GHAN_336_MONOMER or MetaCyc_GHAN_338_MONOMER or MetaCyc_GHAN_345_MONOMER or MetaCyc_GHAN_362_MONOMER or MetaCyc_GHAN_376_MONOMER or MetaCyc_GHAN_421_MONOMER or MetaCyc_GHAN_428_MONOMER or MetaCyc_GHAN_493_MONOMER or MetaCyc_GHAN_533_MONOMER or MetaCyc_GHAN_553_MONOMER or MetaCyc_GHAN_555_MONOMER or MetaCyc_GHAN_558_MONOMER or MetaCyc_GHAN_589_MONOMER or MetaCyc_GHAN_598_MONOMER or MetaCyc_GHAN_601_MONOMER or MetaCyc_GHAN_634_MONOMER or MetaCyc_GHAN_635_MONOMER or MetaCyc_GHAN_721_MONOMER or MetaCyc_GHAN_732_MONOMER or MetaCyc_GHAN_760_MONOMER or MetaCyc_GHAN_818_MONOMER or MetaCyc_GHAN_836_MONOMER or MetaCyc_GHAN_907_MONOMER or MetaCyc_GHAN_925_MONOMER or MetaCyc_GHAN_975_MONOMER or MetaCyc_GHAN_1001_MONOMER or MetaCyc_GHAN_1004_MONOMER or MetaCyc_GHAN_1008_MONOMER or MetaCyc_GHAN_1037_MONOMER or MetaCyc_GHAN_1097_MONOMER or MetaCyc_GHAN_1102_MONOMER or MetaCyc_GHAN_1186_MONOMER or MetaCyc_GHAN_1198_MONOMER or MetaCyc_GHAN_1248_MONOMER or MetaCyc_GHAN_1273_MONOMER

291. MNXR37391_i, EC 2.7.8.13
   ditrans,octacis-undecaprenyl phosphate + UDP-N-acetylmuramoyl-L-alanyl-γ-D-glutamyl-L-lysyl-D-alanine <=> N-acetylmuramoyl-L-alanyl-γ-D-glutamyl-L-lysyl- D-alanyl-diphosphoundecaprenol + UMP(2-)  (intracellular)
   Genes: MetaCyc_GHAN_1207_MONOMER

292. MNXR36198_i, EC 2.7.8.13
   UDP-N-acetylmuramoyl-L-alanyl-gamma-D-glutamyl-L-lysyl-D-alanyl-D-alanine(3-) + ditrans,octacis-undecaprenyl phosphate <=> undecaprenyldiphosphonato-N-acetylmuramoyl-L-alanyl-D-gamma-glutamyl-L-lysyl-D-alanyl-D-alanine + UMP(2-)  (intracellular)
   Genes: MetaCyc_GHAN_1207_MONOMER

293. MNXR62269_i, EC 2.7.8.-
   UDP-N-acetylmuramoyl-L-alanyl-D-glutamyl-6-carboxy-L-lysyl-D-alanyl-D-alanine + trans,octacis-decaprenyl phosphate <=> N-acetylmuramoyl-pentapeptide-diphospho-decaprenol + UMP(2-)  (intracellular)
   Genes: MetaCyc_GHAN_1207_MONOMER

294. MNXR62270_i, EC 2.4.1.227
   H(+) + N-acetylglucosamine--N-acetylmuramyl-(pentapeptide) pyrophosphoryl-decaprenol + UDP <=> N-acetylmuramoyl-pentapeptide-diphospho-decaprenol + UDP-N-acetyl-alpha-D-glucosamine(2-)  (intracellular)
   Genes: MetaCyc_GHAN_439_MONOMER

295. MNXR2316_i, EC 6.3.3.2
   (6R)-5,10-methenyltetrahydrofolate + ADP + phosphate <=> (6S)-5-formyltetrahydrofolate(2-) + ATP  (intracellular)
   Genes: MetaCyc_GHAN_1171_MONOMER

296. MNXR62348_i, EC 3.4.16.4
   a peptidoglycan dimer (meso-diaminopimelate containing) + 2 H2O <=> a peptidoglycan with D,D cross-links (meso-diaminopimelate containing) + 2 D-alanine zwitterion + Undecaprenyl diphosphate  (intracellular)
   Genes: MetaCyc_GHAN_141_MONOMER

297. UDP-N-acetylmuramoyl-L-alanyl-D-glutamyl-6-carboxy-L-lysyl-D-alanyl-D-alanine carboxypeptidase (MNXR60968_i), EC 3.4.17.8
   D-alanine zwitterion + UDP-N-acetylmuramoyl-L-alanyl-D-glutamyl-meso-2,6-diaminoheptanedioate-D-alanine(4-) <=> UDP-N-acetylmuramoyl-L-alanyl-D-glutamyl-6-carboxy-L-lysyl-D-alanyl-D-alanine + H2O  (intracellular)
   Genes: MetaCyc_GHAN_141_MONOMER

298. MNXR62278_i, EC 3.4.16.4
   H(+) + a peptidoglycan with D,D cross-link (S. aureus) + 4 D-alanine zwitterion + Undecaprenyl diphosphate <=> 2 a peptidoglycan dimer (S. aureus) + 3 H2O  (intracellular)
   Genes: MetaCyc_GHAN_141_MONOMER

299. MNXR62358_i, EC 3.4.16.4
   H(+) + a peptidoglycan with D,D cross-link (E. faecium) + 4 D-alanine zwitterion + Undecaprenyl diphosphate <=> 2 a peptidoglycan dimer (E. faeciums) + 3 H2O  (intracellular)
   Genes: MetaCyc_GHAN_141_MONOMER

300. MNXR19851_i, EC 3.4.16.4
   D-alanine zwitterion + a N-acetylglucosamine--N-acetylmuramyl-(tetrapeptide) pyrophosphoryl-undecaprenol <=> a lipid II + H2O  (intracellular)
   Genes: MetaCyc_GHAN_141_MONOMER

301. MNXR35070_i, EC 3.4.17.14
   D-alanine zwitterion + UDP-N-acetylmuramoyl-L-alanyl-γ-D-glutamyl-L-lysyl-D-alanine <=> UDP-N-acetylmuramoyl-L-alanyl-gamma-D-glutamyl-L-lysyl-D-alanyl-D-alanine(3-) + H2O  (intracellular)
   Genes: MetaCyc_GHAN_141_MONOMER

302. MNXR21182_i
   4 H2O + 2 a peptidoglycan dimer (mycobacteria) <=> H(+) + a peptidoglycan with D,D cross-links (mycobacteria) + 4 D-alanine zwitterion + ω, mono-trans,octa-cis-decaprenyl diphosphate  (intracellular)

303. MNXR21372_i, EC 2.4.1.-
   H(+) + ω, mono-trans,octa-cis-decaprenyl diphosphate + a peptidoglycan dimer (mycobacteria) <=> 2 N-acetylglucosamine--N-acetylmuramyl-(pentapeptide) pyrophosphoryl-decaprenol  (intracellular)

304. MNXR21181_i
   4 H2O + 2 a peptidoglycan dimer (mycobacteria) <=> H(+) + a peptidoglycan with L,D cross-links (mycobacteria) + 4 D-alanine zwitterion + ω, mono-trans,octa-cis-decaprenyl diphosphate  (intracellular)

305. MNXR61525_i, EC 2.4.1.129
   undecaprenyldiphosphonato-N-acetyl-(N-acetylglucosaminyl)muramoyl-L-alanyl-gamma-D-glutamyl-L-lysyl-D-alanyl-D-alanine + peptidoglycan <=> peptidoglycan + Undecaprenyl diphosphate  (intracellular)

306. MNXR63920_i, EC 2.4.1.129
   H(+) + a peptidoglycan dimer (meso-diaminopimelate containing) + Undecaprenyl diphosphate <=> 2 N-acetylmuramoyl-L-alanyl-D-glutamyl-meso-2,6-diaminopimelyl-D-alanyl-D-alanine-diphosphoundecaprenyl-N-acetylglucosamine  (intracellular)
   Genes: MetaCyc_GHAN_1175_MONOMER

307. MNXR19655_i, EC 3.1.22.4
   DNA combined with exogenous DNA to form a recombinational junction <=> resolution of recombinational junction formation of two intact strands  (intracellular)
   Genes: MetaCyc_GHAN_100_MONOMER or MetaCyc_GHAN_101_MONOMER

308. MNXR61838_i, EC 5.99.1.3
   ATP + double-stranded DNA <=> a negatively supercoiled DNA + ADP + phosphate  (intracellular)
   Genes: MetaCyc_GHAN_130_MONOMER or MetaCyc_GHAN_1112_MONOMER

309. MNXR20040_i, EC 5.99.1.2
   a negatively supercoiled DNA <=> a relaxed DNA  (intracellular)
   Genes: MetaCyc_GHAN_999_MONOMER

310. MNXR62606_i, EC 3.1.1.29
   H2O + Asn-tRNA(Asn) <=> 2 H(+) + L-asparagine zwitterion + tRNA(Asn)  (intracellular)
   Genes: MetaCyc_GHAN_71_MONOMER

311. MNXR61873_i, EC 3.1.1.29
   H2O + N-substituted aminoacyl-tRNA <=> an N-substituted amino acid + polynucleotide  (intracellular)
   Genes: MetaCyc_GHAN_71_MONOMER

312. MNXR21744_i, EC 5.4.99.23
   a 23S rRNA pseudouridine1911/1915/1917 <=> a 23S rRNA uridine1911/1915/1917  (intracellular)
   Genes: MetaCyc_GHAN_1072_MONOMER

313. MNXR24139_i, EC 3.2.2.23
   an AP(apurinic or apyrimidinic) site created by glycosylic bond cleavage <=> a damaged DNA (purine or pyrimidine)  (intracellular)
   Genes: MetaCyc_GHAN_1067_MONOMER

314. MNXR5047_i, EC 3.1.3.2
   H2O + thiamine(1+) monophosphate(2-) <=> thiamine(1+) + phosphate  (intracellular)
   Genes: MetaCyc_GHAN_1047_MONOMER

315. phosphate-monoester phosphohydrolase (MNXR56440_i), EC 3.1.3.1, 3.1.3.2
   a primary alcohol + phosphate <=> phosphate monoester (0) + H2O  (intracellular)
   Genes: MetaCyc_GHAN_1047_MONOMER

316. MNXR24228_i, EC 3.5.1.28
   GlcNAc-1,6-anhMurNAc-L-Ala-γ-D-Glu-DAP-D-Ala + H2O <=> N-acetyl-β-D-glucosamine(anhydrous)-N-acetylmuramate + L-alanyl-gamma-D-glutamyl-meso-diaminopimelate-D-alanine  (intracellular)
   Genes: MetaCyc_GHAN_1043_MONOMER

317. MNXR48354_i, EC 5.4.99.12
   a tRNA pseudouridine38-40 <=> a tRNA uridine38-40  (intracellular)
   Genes: MetaCyc_GHAN_1038_MONOMER

318. MNXR61974_i, EC 2.5.1.18
   H(+) + 2,4-dinitrophenyl-S-glutathione + Cl(-) <=> 1-chloro-2,4-dinitrobenzene + glutathione  (intracellular)
   Genes: MetaCyc_GHAN_1029_MONOMER

319. MNXR63158_i, EC 2.5.1.18
   glutathione + 4-hydroxynon-2-enal <=> 4-hydroxy-2-nonenal-glutathione conjugate  (intracellular)
   Genes: MetaCyc_GHAN_1029_MONOMER

320. MNXR20437_i, EC 2.5.1.18
   glutathione + RX <=> HX + a glutathione-toxin conjugate  (intracellular)
   Genes: MetaCyc_GHAN_1029_MONOMER

321. MNXR24194_i, EC 5.99.1.-
   a DNA segment <=> a DNA segment in reverse orientation  (intracellular)
   Genes: MetaCyc_GHAN_1019_MONOMER

322. MNXR63891_i, EC 4.1.2.5
   2-amino-3-hydroxybutanoic acid <=> glycine + acetaldehyde  (intracellular)
   Genes: MetaCyc_GHAN_1003_MONOMER

323. MNXR63871_i
   ADP + single-stranded DNA + phosphate <=> a supercoiled duplex DNA + ATP  (intracellular)
   Genes: MetaCyc_GHAN_400_MONOMER or MetaCyc_GHAN_534_MONOMER or MetaCyc_GHAN_744_MONOMER or MetaCyc_GHAN_976_MONOMER

324. MNXR64198_i
   thioredoxin <=> thioredoxin disulfide + 2 e(-)  (intracellular)

325. 2'-Deoxyribonucleoside diphosphate:oxidized-thioredoxin 2'-oxidoreductase (MNXR7457_i), EC 1.17.4.1
   thioredoxin + ribonucleoside diphosphate <=> thioredoxin disulfide + H2O + 2'-deoxyribonucleoside diphosphate  (intracellular)
   Genes: MetaCyc_GHAN_167_MONOMER or MetaCyc_GHAN_186_MONOMER

326. MNXR63856_i
   sn-glycerol 1-phosphate(2-) + a diacylglycerol prolipoprotein <=> a prolipoprotein + sn-glycerol 3-phosphate(2-)  (intracellular)
   Genes: MetaCyc_GHAN_572_MONOMER

327. RXN-13805
   hexadecanedioyl-CoA: C37H60N7O19P3S + sn-glycerol 3-phosphate(2-) <=> CoA + 1-C16:0-DCA-2-LPA: C19H35O9P  (intracellular)
   Genes: MetaCyc_GHAN_879_MONOMER

328. BIOMASS_REACTION
   glycine + L-tyrosine zwitterion + L-aspartate(1-) + L-lysinium(1+) + L-threonine zwitterion + L-isoleucine zwitterion + L-leucine zwitterion + L-valine zwitterion + L-argininium(1+) + L-asparagine zwitterion + glutamate(1-) + L-glutamine zwitterion + L-proline + L-histidine zwitterion + L-alanine zwitterion + L-serine + L-cysteine zwitterion + L-methionine zwitterion + L-phenylalanine + L-tryptophan zwitterion + AMP + GMP(3-) + CMP + UMP(2-) + dAMP + dGMP(2-) + dCMP(2-) + dTMP + glycogen + ATP => ADP + phosphate + biomass  (biomass)

329. MNXR37935_i, EC 6.3.2.17
   a 5,10-methylene-tetrahydrofolate + ATP + L-glutamate <=> a 5,10-methylene-tetrahydrofolate + ADP + phosphate  (intracellular)
   Genes: MetaCyc_GHAN_1023_MONOMER

330. MNXR37110_i, EC 6.3.2.17
   ATP + an N10-formyl-tetrahydrofolate + L-glutamate <=> ADP + an N10-formyl-tetrahydrofolate + phosphate  (intracellular)
   Genes: MetaCyc_GHAN_1023_MONOMER

331. MNXR37108_i, EC 6.3.2.17
   a tetrahydrofolate-glutamate + ATP + L-glutamate <=> a tetrahydrofolate-glutamate + ADP + phosphate  (intracellular)
   Genes: MetaCyc_GHAN_1023_MONOMER